Organism: Ceratophyllum demersum
Source: MapMan bin assignment (PLAZA 5.0)

Genes assigned to this bin (2):
- CDE04G2752
- CDE06G1082

MapMan bin: Chromatin organisation > histone chaperone activities > histone chaperone (NAP)
Identifier: 12.2.6
Parent bin: Chromatin organisation > histone chaperone activities
